S-adenosyl-L-methionine biosynthesis in Pontibacter arcticus

Class: Amino-acid biosynthesis. Proteins placed by automatic annotation (unreviewed entries).

Sub-pathway: S-adenosyl-L-methionine from L-methionine
Step 1 of 1: methionine adenosyltransferase (EC 2.5.1.6). Genes: metK (DP923_02345, A0A364RI13)
  L-methionine + ATP + H2O = S-adenosyl-L-methionine + phosphate + diphosphate [RHEA:21080]
